Organism: Limnobaculum parvum. Proteins placed by automatic annotation (unreviewed entries).

Other members. Genes: arnT (HYN51_11430, A0A2Y9TZE1)

Pathway: 4-amino-4-deoxy-beta-L-arabinose-lipid A biosynthesis (lipopolysaccharide metabolism) in Limnobaculum parvum.
